Path2Models BMID000000141095: One carbon pool by folate
Organism: Trypanosoma cruzi (strain CL Brener)
13 reactions and 9 genes.
The model assigns no subsystems; reactions are grouped by the KEGG pathway of their KEGG reaction, so a group may be only a fragment of its pathway. Arrows are two-way because the pipeline did not curate directions.

1. 5,10-Methylenetetrahydrofolate:dUMP C-methyltransferase, EC 2.1.1.45
   (6R)-5,10-methylenetetrahydrofolate + dUMP ⇌ dTMP + dihydrofolate(2-)  (intracellular)
   Genes: 509153_90

2. 5,6,7,8-tetrahydrofolate:NAD+ oxidoreductase, EC 1.5.1.3
   H(+) + NADH(2-) + dihydrofolate(2-) ⇌ (6S)-5,6,7,8-tetrahydrofolate + NAD(+)  (intracellular)
   Genes: 509153_90

3. dihydrofolate:NAD+ oxidoreductase, EC 1.5.1.3
   H(+) + NADH(2-) + folate ⇌ dihydrofolate(2-) + NAD(+)  (intracellular)
   Genes: 509153_90

4. 5,6,7,8-tetrahydrofolate:NADP+ oxidoreductase, EC 1.5.1.3
   H(+) + dihydrofolate(2-) + NADPH ⇌ NADP(+) + (6S)-5,6,7,8-tetrahydrofolate  (intracellular)
   Genes: 509153_90

5. dihydrofolate:NADP+ oxidoreductase, EC 1.5.1.3
   H(+) + NADPH + folate ⇌ dihydrofolate(2-) + NADP(+)  (intracellular)
   Genes: 509153_90

6. 5,6,7,8-tetrahydrofolate:NADP+ oxidoreductase, EC 1.5.1.3
   2 H(+) + 2 NADPH + folate ⇌ 2 NADP(+) + (6S)-5,6,7,8-tetrahydrofolate  (intracellular)
   Genes: 509153_90

7. 5,10-Methylenetetrahydrofolate:glycine hydroxymethyltransferase, EC 2.1.2.1
   (6R)-5,10-methylenetetrahydrofolate + H2O + glycine ⇌ L-serine + (6S)-5,6,7,8-tetrahydrofolate  (intracellular)
   Genes: 509937_150 or 510407_90 or 504017_40 or 511231_50

8. S-aminomethyldihydrolipoylprotein:(6S)-tetrahydrofolate aminomethyltransferase (ammonia-forming), EC 2.1.2.10
   NH4(+) + dihydrolipoylprotein + (6R)-5,10-methylenetetrahydrofolate ⇌ (6S)-5,6,7,8-tetrahydrofolate + S(8)-aminomethyldihydrolipoylprotein  (intracellular)
   Genes: 504017_40 or 511231_50 or 509937_150 or 510407_90

9. 5,6,7,8-tetrahydrofolate:NAD+ oxidoreductase, EC 1.5.1.3
   2 H(+) + 2 NADH(2-) + folate ⇌ (6S)-5,6,7,8-tetrahydrofolate + 2 NAD(+)  (intracellular)
   Genes: 509153_90

10. 5-Formiminotetrahydrofolate:L-glutamate N-formiminotransferase, EC 2.1.2.5, 4.3.1.4
   L-glutamate + 5-formimidoyltetrahydrofolate(2-) ⇌ N-formimidoyl-L-glutamate(1-) + (6S)-5,6,7,8-tetrahydrofolate  (intracellular)
   Genes: 507031_90 or 507963_20

11. 5-Methyltetrahydrofolate:L-homocysteine S-methyltransferase, EC 2.1.1.13, 2.1.1.14
   L-methionine zwitterion + (6S)-5,6,7,8-tetrahydrofolate ⇌ homocysteine zwitterion + 5-methyltetrahydrofolate(2-)  (intracellular)
   Genes: 506479_120 or 508993_20

12. 5,10-Methylenetetrahydrofolate:D-alanine 2-hydroxymethyltransferase, EC 2.1.2.7
   D-alanine zwitterion + (6R)-5,10-methylenetetrahydrofolate + H2O ⇌ 2-methylserine zwitterion + (6S)-5,6,7,8-tetrahydrofolate  (intracellular)
   Genes: 504017_40 or 509937_150 or 510407_90 or 511231_50

13. S-Aminomethyldihydrolipoylprotein:(6S)-tetrahydrofolate aminomethyltransferase (ammonia-forming), EC 2.1.2.10
   H2O + (6R)-5,10-methenyltetrahydrofolate ⇌ H(+) + 5-Formyltetrahydrofolate  (intracellular)
   Genes: 504017_40 or 511231_50

Genes: 509153_90, 509937_150, 510407_90, 504017_40, 511231_50, 507031_90, 507963_20, 506479_120, 508993_20